MapMan bin: Cytoskeleton organisation > microfilament network > actin polymerisation > SCAR/WAVE ARP2/3-activating complex
Species: Allium sativum
Database: MapMan bin assignment (PLAZA 5.0)
Identifier: 20.2.2.2
Parent bin: Cytoskeleton organisation > microfilament network > actin polymerisation
Child terms with annotated genes: Cytoskeleton organisation > microfilament network > actin polymerisation > SCAR/WAVE ARP2/3-activating complex > component PIROGI (1); Cytoskeleton organisation > microfilament network > actin polymerisation > SCAR/WAVE ARP2/3-activating complex > component NAP1 (1); Cytoskeleton organisation > microfilament network > actin polymerisation > SCAR/WAVE ARP2/3-activating complex > component BRK1 (2); Cytoskeleton organisation > microfilament network > actin polymerisation > SCAR/WAVE ARP2/3-activating complex > component SCAR (3); Cytoskeleton organisation > microfilament network > actin polymerisation > SCAR/WAVE ARP2/3-activating complex > component ABIL (3)

Cytoskeleton organisation > microfilament network > actin polymerisation > SCAR/WAVE ARP2/3-activating complex > component PIROGI (1):
- Asa5G03509

Cytoskeleton organisation > microfilament network > actin polymerisation > SCAR/WAVE ARP2/3-activating complex > component NAP1 (1):
Asa7G03780

Cytoskeleton organisation > microfilament network > actin polymerisation > SCAR/WAVE ARP2/3-activating complex > component BRK1 (2):
- Asa1G00804
- Asa5G01486

Cytoskeleton organisation > microfilament network > actin polymerisation > SCAR/WAVE ARP2/3-activating complex > component SCAR (3):
- Asa3G04768
- Asa6G01759
- Asa8G00959

Cytoskeleton organisation > microfilament network > actin polymerisation > SCAR/WAVE ARP2/3-activating complex > component ABIL (3):
- Asa2G04301
- Asa3G01339
- Asa8G04858
